Penicillin and cephalosporin biosynthesis - Mycobacterium noviomagense
KEGG pathway mnv00311
Organism: Mycobacterium noviomagense (Prokaryotes > Bacteria > Actinomycetota > Mycobacterium)
Derived from the reference map by orthology, which does not show that the pathway is active here.
Only part of this genome's gene assignments is listed here.
Class: Metabolism > Biosynthesis of other secondary metabolites

Penicillins (Penams) and cephalosporins (cephems) are beta-lactam antibiotics containing 6-aminopenicillanate (6-APA) and 7-aminocephalosporanate (7-ACA) nuclei, respectively. 6-APA and 7-ACA are key intermediates for a variety of semisynthetic penicillin and cephalosporin derivatives. Penicillins are produced only by fungi, while cephalosporins (including cephamycins) are produced by fungi and bacteria. Both antibiotics are synthesized from L-2-aminoadipate, L-cysteine and L-valine through a common pathway. It starts with the condensation of these three amino acids by the non-ribosomal peptide synthetase to form the tripeptide delta-(L-2-aminoadipyl)-L-cysteinyl-D-valine (ACV). The linear ACV tripeptide is then converted to bicyclic isopenicillin N by isopenicillin N synthase, in which the beta-lactam ring is formed. Isopenicillin N is the branch point of penicillin and cephalosporin pathways.

## Reactions
Cephalosporin C => (7R)-7-(5-Carboxy-5-oxopentanoyl)aminocephalosporinate. Cephalosporin C + H2O + Oxygen <=> (7R)-7-(5-Carboxy-5-oxopentanoyl)aminocephalosporinate + Ammonia + Hydrogen peroxide (R07400, EC 1.4.3.3). Catalysed by D-amino-acid oxidase: aao (MNVI_19670).
